Organism: Terricaulis silvestris 0127 4, genome GCF_009792355.1 (Alphaproteobacteria); 4 of 7 orthologous groups of one pathway present.

- Dcd, dCTP deaminase (COG0717; EC 3.5.4.13): DSM104635_RS14640 (WP_158766918.1, 335 aa)
- Dut, dUTP pyrophosphatase (dUTPase) (COG0756; EC 3.6.1.23): DSM104635_RS19715 (WP_158767950.1, 153 aa)
- ThyA, Thymidylate synthase (COG0207; EC 2.1.1.45): DSM104635_RS13685 (WP_158766739.1, 280 aa)
- Tmk, Thymidylate kinase (COG0125; EC 2.7.4.9): DSM104635_RS09765 (WP_158766018.1, 202 aa)
Not found in this genome: NrdD (COG1328), Dut2 (COG4508), ThyX (COG1351)

Pathway or system: Thymidylate biosynthesis.
